# Biosynthesis of various plant secondary metabolites - Nocardia asteroides
KEGG pathway nad00999
Organism: Nocardia asteroides (Prokaryotes > Bacteria > Actinomycetota > Nocardia)
Projected from a reference pathway through KEGG orthologs, so not all of it need apply to this organism.
Class: Metabolism > Biosynthesis of other secondary metabolites

[Reactions]
L-Methionine => S-Adenosyl-L-methionine. Orthophosphate + Diphosphate + S-Adenosyl-L-methionine <=> ATP + L-Methionine + H2O (R00177, EC 2.5.1.6). Catalysed by S-adenosylmethionine synthetase: metK (NCTC11293_04952).
cis-beta-D-Glucosyl-2-hydroxycinnamate => cis-2-Hydroxycinnamate. cis-beta-D-Glucosyl-2-hydroxycinnamate + H2O <=> cis-2-Hydroxycinnamate + D-Glucose (R04998, EC 3.2.1.21). Catalysed by beta-glucosidase: bglB (NCTC11293_02181); beta-glucosidase: bglA_1 (NCTC11293_03907), bglA_2 (NCTC11293_05741).
